Lipoic Acid Metabolism (SMP0382146)

Organism: [Bacteroides] pectinophilus ATCC 43243
Category: Metabolite Pathway / Metabolic
Propagated by homology from SMP0000793

Description
Lipoic acid metabolism starts with caprylic acid being introduced into the cytoplasm, however, no transporter has been identified yet. i) Once caprylic acid is in the cytoplasm, it can react with a holo-acp through an ATP-driven 2-acylglycerophosphoethanolamine acyltransferase/acyl-ACP synthetase resulting in pyrophosphate, AMP, and octanoyl-[acp]. The latter compound can also be obtained from palmitate biosynthesis. ii) Octanoyl-acp then interacts with a lipoyl-carrier protein L-lysine through an octanoyltransferase resulting in a hydrogen ion, a holo-acyl-acp, and an N6-(octanoyl)lysine. iii) N6-(octanoyl)lysine reacts with an S-adenosylmethionine, a sulfurated[sulfur carrier], and a reduced ferredoxin through a lipoate-protein ligase A, resulting in a 5-deoxyadenosine, an L-methionine, an unsulfurated [sulfur carrier], oxidized ferredoxin, and protein N6-(octanoyl)lysine. Caprylic acid can also interact with ATP and a lipoyl-carrier protein-L-lysine through a lipoate-protein ligase A resulting in an AMP, pyrophosphate, hydrogen ion, and protein N6-(octanoyl)lysine. The latter compound reacts with an S-adenosylmethionine, a sulfurated[sulfur carrier] and a reduced ferredoxin through a lipoate-protein ligase A, resulting in a 5-deoxyadenosine, an L-methionine, an unsulfurated [sulfur carrier], oxidized ferredoxin, and a protein N6-(octanoyl)lysine. R-Lipoic acid can be absorbed from the environment, as seen in studies by Morris TW. In this pathway, the lipoyl-protein ligase LplA utilizes pre-existing lipoate that has been imported from outside the cell, and thus catalyzes a salvage pathway. Lipoic acid interacts with ATP and hydrogen ion through a lipoyl-protein ligase A, resulting in a pyrophosphate and a lipoyl-AMP (lipoyl-adenylate). This compound then interacts with a lipoyl-carrier protein-L-lysine through a lipoate-protein ligase A resulting in an AMP, a hydrogen ion, and a protein N6-(lipoyl) lysine. It has been suggested that the conversion of octanoylated-domains into lipoylated ones described in this pathway may be a type of a repair pathway, activated only if the other lipoate biosynthetic pathways are malfunctioning.

Compounds and other labels in the diagram
(R)-lipoic acid; 5'-Deoxyadenosine; a [lipoyl-carrier protein]-L-lysine; a holo-[acyl-carrier protein]; an unsulfurated [sulfur carrier]; a sulfurated [sulfur carrier]; Caprylic acid; Hydrogen Ion; L-Methionine; Lipoyl-AMP; Magnesium; Octanoyl-[acyl-carrier protein]; Oxidized ferredoxin; Protein; Protein N6-(lipoyl)lysine; Protein N6-(octanoyl)lysine; Reduced ferredoxin; S-Adenosylmethionine